RNA processing > RNA modification > mRNA methylation > adenosine N6-methylation > E3 ubiquitin ligase (HAKAI)
Carpinus fangiana, MapMan bin assignment (PLAZA 5.0)

Identifier: 16.5.8.1.2
Parent bin: RNA processing > RNA modification > mRNA methylation > adenosine N6-methylation

Genes assigned to this bin (1):
- Cfa017262
